Phospholipid metabolism in Nocardia arthritidis

Class: Lipid metabolism. Proteins placed by automatic annotation (unreviewed entries).

Other members. Genes: pgsA (F5544_31575, A0A6G9YM96)
